EMBL GEMs Paenibacillus yonginensis DCY84: Fatty Acid Metabolism
Organism: Paenibacillus yonginensis DCY84
5 reactions.
The model file names no subsystems; reactions are grouped by the subsystem or pathway that their identifiers have in BiGG, VMH, KEGG or MetaCyc, so a group may be only a fragment of its pathway.

1. Fatty acid oxidation (tetradecanoate) (FAO1)
   ATP + 7 CoA + 6 FAD + 6 H2O + 6 NAD+ + Tetradecanoate (n-C14:0) → 7 Acetyl-CoA + AMP + 6 FADH2 + 6 H+ + 6 NADH + Diphosphate  (cytosol)

2. FAO10
   ATP + 9 CoA + 7 FAD + 8 H2O + 8 NAD+ + Octadecenoate (n-C18:1) → 9 Acetyl-CoA + AMP + 7 FADH2 + 8 H+ + 8 NADH + Diphosphate  (cytosol)

3. FAO11
   ATP + 8 CoA + 6 FAD + 7 H2O + Hexadecenoate (n-C16:1) + 7 NAD+ → 8 Acetyl-CoA + AMP + 6 FADH2 + 7 H+ + 7 NADH + Diphosphate  (cytosol)

4. Fatty acid oxidation (octadecanoate) (FAO3)
   ATP + 9 CoA + 8 FAD + 8 H2O + 8 NAD+ + Octadecanoate (n-C18:0) → 9 Acetyl-CoA + AMP + 8 FADH2 + 8 H+ + 8 NADH + Diphosphate  (cytosol)

5. PLIPA1E160, EC 3.1.1.32
   H2O + Phosphatidylethanolamine (dihexadecanoyl, n-C16:0) → 2-Acyl-sn-glycero-3-phosphoethanolamine (n-C16:0) + H+ + Hexadecanoate (n-C16:0)  (cytosol)